Organism: Homo sapiens

Predicted complexes listed under this subunit:
PLAT, [this subunit] [hu.MAP3]

Subunit: SERPINF2